Pathway: Protein export - Mesomycoplasma conjunctivae
KEGG pathway mco03060
Organism: Mesomycoplasma conjunctivae (Prokaryotes > Bacteria > Mycoplasmatota > Mesomycoplasma)
The steps and any description are KEGG's general ones. This genome's genes are matched to them by orthology.
Only part of this genome's gene assignments is listed here.
Class: Genetic Information Processing > Folding, sorting and degradation

## Genes
  secA (MCJ_005620): preprotein translocase subunit SecA [K03070; EC 7.4.2.8]
  secY (MCJ_001490): preprotein translocase subunit SecY [K03076]
  sipS (MCJ_007190): signal peptidase I [K03100; EC 3.4.21.89]
  lspA (MCJ_005340): signal peptidase II [K03101; EC 3.4.23.36]
  ffh (MCJ_001180): signal recognition particle subunit SRP54 [K03106; EC 3.6.5.4]
  ftsY (MCJ_002530): fused signal recognition particle receptor [K03110]
  oxaA (MCJ_007320): YidC/Oxa1 family membrane protein insertase [K03217]
  secD (MCJ_005810): SecD/SecF fusion protein [K12257]
